Organism: Oryza glaberrima
Source: PlantRegMap
Method: promoter motif matches that lie in conserved elements or pass the FunTFBS conservation filter

Targets with a functional binding site (FunTFBS) (141):
EPlOGLG00000034129, EPlOGLG00000040364, ORGLA08G0042900, ORGLA04G0131400, ORGLA08G0116700, ORGLA09G0121900, ORGLA01G0149900, ORGLA02G0291900, EPlOGLG00000013825, ORGLA02G0048800, EPlOGLG00000020279, ORGLA07G0123700, ORGLA01G0383100, ORGLA04G0025000, ORGLA01G0218300, ORGLA08G0032000, ORGLA12G0011800, EPlOGLG00000033987, ORGLA07G0007900, ORGLA06G0003100, ORGLA03G0076100, ORGLA03G0159100, ORGLA03G0125500, ORGLA06G0146000, ORGLA09G0132100,
ORGLA03G0314800, ORGLA03G0247500, ORGLA06G0239600, ORGLA03G0064100, ORGLA04G0254800, ORGLA03G0072100, ORGLA09G0016600, EPlOGLG00000024080, EPlOGLG00000009998, EPlOGLG00000034278, ORGLA03G0316700, ORGLA07G0000300, ORGLA12G0114900, EPlOGLG00000032239, ORGLA11G0024600, ORGLA08G0007700, ORGLA03G0234200, ORGLA03G0266300, ORGLA04G0150700, ORGLA06G0003700, ORGLA07G0040200, ORGLA01G0363100, ORGLA08G0010800, ORGLA08G0075000, ORGLA07G0021600,
ORGLA08G0024000, ORGLA07G0141300, ORGLA08G0166000, EPlOGLG00000022018, ORGLA10G0112100, ORGLA06G0103100, EPlOGLG00000021567, ORGLA05G0247700, ORGLA05G0169300, ORGLA01G0047700, ORGLA07G0026600, ORGLA02G0183300, EPlOGLG00000001190, ORGLA05G0169500, ORGLA01G0026500, ORGLA03G0065000, ORGLA05G0052400, ORGLA03G0039400, ORGLA02G0331500, ORGLA05G0087500, ORGLA04G0190100, ORGLA12G0204900, ORGLA02G0028700, ORGLA11G0030600, ORGLA06G0044200,
ORGLA08G0232000, ORGLA05G0035400, ORGLA02G0234800, ORGLA02G0137800, EPlOGLG00000021312, EPlOGLG00000016037, ORGLA09G0014000, ORGLA01G0288500, ORGLA02G0150500, ORGLA01G0295200, ORGLA04G0212100, ORGLA03G0134500, ORGLA05G0141100, ORGLA11G0063800, EPlOGLG00000020053, ORGLA03G0080700, ORGLA03G0225100, EPlOGLG00000039192, EPlOGLG00000032226, ORGLA04G0257600, EPlOGLG00000006746, EPlOGLG00000014921, ORGLA09G0163500, ORGLA08G0010900, ORGLA08G0011500,
ORGLA08G0109000, ORGLA03G0417400, ORGLA06G0085000, ORGLA01G0385500, EPlOGLG00000012625, ORGLA02G0008300, ORGLA03G0039300, ORGLA03G0386900, ORGLA09G0143700, ORGLA05G0018800, ORGLA08G0001200, ORGLA12G0139700, ORGLA11G0024700, ORGLA03G0035600, ORGLA09G0150400, ORGLA08G0225200, ORGLA09G0163600, ORGLA02G0114700, EPlOGLG00000002323, ORGLA10G0113000, EPlOGLG00000010496, ORGLA01G0302300, ORGLA09G0029700, ORGLA05G0124100, ORGLA02G0113900,
ORGLA06G0211300, ORGLA07G0008000, ORGLA07G0004900, EPlOGLG00000024081, EPlOGLG00000011508, ORGLA03G0061100, EPlOGLG00000030208, ORGLA02G0274500, ORGLA05G0200300, ORGLA07G0119700, EPlOGLG00000027555, EPlOGLG00000034471, ORGLA05G0169400, EPlOGLG00000011812, ORGLA08G0105200, ORGLA01G0025700

Targets with a motif in a conserved element (626):
EPlOGLG00000018704, ORGLA01G0259100, EPlOGLG00000009504, ORGLA06G0134000, ORGLA04G0090200, ORGLA05G0230500, ORGLA03G0410200, ORGLA02G0001900, ORGLA03G0288400, EPlOGLG00000001857, ORGLA05G0166300, ORGLA07G0065400, ORGLA08G0026900, EPlOGLG00000012654, ORGLA10G0118100, ORGLA08G0229600, ORGLA07G0147400, ORGLA02G0241500, ORGLA10G0128800, EPlOGLG00000024050, EPlOGLG00000002930, ORGLA01G0090500, ORGLA05G0206700, ORGLA11G0076600, EPlOGLG00000021309,
ORGLA08G0063300, ORGLA01G0388800, ORGLA05G0241300, ORGLA01G0069600, ORGLA04G0166900, ORGLA02G0246900, ORGLA02G0234100, ORGLA07G0152200, ORGLA03G0268600, ORGLA09G0023500, ORGLA01G0324000, ORGLA01G0043000, ORGLA02G0328500, ORGLA03G0274500, ORGLA02G0050200, EPlOGLG00000040867, ORGLA02G0227500, ORGLA03G0166500, EPlOGLG00000036429, ORGLA10G0028400, ORGLA03G0186800, ORGLA03G0288800, ORGLA03G0313500, ORGLA01G0007400, ORGLA01G0126700,
ORGLA04G0050700, ORGLA02G0055400, EPlOGLG00000026340, ORGLA03G0288500, ORGLA06G0021500, ORGLA06G0219100, ORGLA12G0083400, ORGLA02G0294300, EPlOGLG00000008192, EPlOGLG00000011093, ORGLA02G0293700, ORGLA03G0416800, EPlOGLG00000012611, ORGLA07G0227700, ORGLA04G0070300, ORGLA06G0198100, ORGLA11G0162200, ORGLA04G0089900, ORGLA07G0036500, ORGLA03G0361500, ORGLA05G0035900, ORGLA06G0235200, ORGLA07G0217800, ORGLA06G0027700, EPlOGLG00000001002,
ORGLA03G0255700, EPlOGLG00000039486, ORGLA03G0321800, ORGLA06G0152300, ORGLA08G0087600, ORGLA01G0048800, ORGLA05G0036300, EPlOGLG00000018976, ORGLA03G0321000, EPlOGLG00000004077, ORGLA05G0103500, ORGLA01G0182800, EPlOGLG00000015256, ORGLA01G0338700, ORGLA07G0170400, ORGLA01G0324300, ORGLA05G0006500, ORGLA07G0258600, ORGLA03G0162900, ORGLA02G0212500, ORGLA08G0129300, ORGLA08G0005900, ORGLA03G0374200, ORGLA07G0046500, ORGLA05G0238900,
ORGLA02G0072200, ORGLA07G0175100, ORGLA09G0094300, ORGLA03G0313000, ORGLA01G0323100, ORGLA11G0014000, ORGLA08G0029000, ORGLA09G0130100, ORGLA04G0166800, ORGLA04G0139100, ORGLA08G0225900, ORGLA11G0122000, EPlOGLG00000025707, ORGLA12G0157900, ORGLA06G0228800, ORGLA12G0080400, ORGLA02G0271800, ORGLA03G0102200, EPlOGLG00000005672, ORGLA03G0343700, ORGLA03G0291900, EPlOGLG00000012631, ORGLA07G0074300, ORGLA10G0146600, EPlOGLG00000035221,
ORGLA03G0097000, ORGLA06G0198200, EPlOGLG00000012260, EPlOGLG00000018869, ORGLA01G0210900, EPlOGLG00000030700, EPlOGLG00000033492, ORGLA04G0197900, ORGLA01G0087300, EPlOGLG00000019412, ORGLA06G0139800, ORGLA07G0162400, ORGLA01G0240800, ORGLA02G0329200, ORGLA07G0122500, ORGLA07G0228600, ORGLA01G0162600, EPlOGLG00000035519, ORGLA06G0154300, ORGLA06G0034600, ORGLA09G0122800, EPlOGLG00000037790, ORGLA01G0079700, ORGLA03G0259600, ORGLA03G0049400,
ORGLA05G0051200, ORGLA05G0057800, ORGLA03G0085100, ORGLA07G0236300, ORGLA08G0136200, ORGLA11G0014300, ORGLA01G0075200, ORGLA02G0024500, ORGLA11G0071500, EPlOGLG00000037688, ORGLA04G0105900, EPlOGLG00000030646, ORGLA09G0176400, ORGLA03G0234300, ORGLA03G0068700, ORGLA06G0209900, ORGLA06G0207500, EPlOGLG00000016703, ORGLA11G0153800, EPlOGLG00000000781, ORGLA01G0344400, ORGLA12G0005200, EPlOGLG00000020655, ORGLA05G0216600, EPlOGLG00000018063,
ORGLA11G0082200, ORGLA04G0021900, ORGLA02G0337600, ORGLA10G0168600, ORGLA03G0272100, ORGLA04G0189400, EPlOGLG00000007962, ORGLA07G0029300, ORGLA02G0181400, EPlOGLG00000036387, ORGLA07G0007700, EPlOGLG00000029913, ORGLA06G0045700, ORGLA02G0171500, ORGLA02G0276100, ORGLA07G0170900, ORGLA07G0072800, EPlOGLG00000018549, ORGLA03G0382400, EPlOGLG00000036811, EPlOGLG00000023057, ORGLA01G0271300, ORGLA09G0123400, EPlOGLG00000001185, ORGLA01G0254200,
EPlOGLG00000026047, EPlOGLG00000015781, ORGLA08G0171400, ORGLA06G0171700, ORGLA07G0208800, EPlOGLG00000037212, EPlOGLG00000001280, EPlOGLG00000030791, ORGLA02G0237200, ORGLA03G0265200, ORGLA12G0022900, EPlOGLG00000028731, EPlOGLG00000016402, ORGLA02G0187100, ORGLA03G0351300, ORGLA05G0046000, EPlOGLG00000029209, ORGLA02G0156400, ORGLA03G0030000, ORGLA02G0015900, EPlOGLG00000013579, ORGLA01G0069500, ORGLA10G0112600, ORGLA04G0168900, ORGLA01G0138300,
ORGLA08G0129900, ORGLA03G0136500, Ogl11g0039H06_23, ORGLA08G0012400, EPlOGLG00000039364, ORGLA06G0276100, ORGLA07G0203400, EPlOGLG00000019743, ORGLA01G0057600, ORGLA11G0176900, EPlOGLG00000026623, ORGLA04G0128100, EPlOGLG00000009059, ORGLA03G0071500, EPlOGLG00000019390, EPlOGLG00000038948, ORGLA11G0113000, EPlOGLG00000022941, ORGLA05G0112900, ORGLA06G0132800, EPlOGLG00000023218, ORGLA02G0127200, ORGLA04G0123800, ORGLA04G0216700, ORGLA08G0062700,
ORGLA02G0073300, ORGLA03G0358700, ORGLA07G0223200, ORGLA06G0265500, ORGLA08G0072300, ORGLA06G0100800, ORGLA01G0305200, ORGLA12G0141000, ORGLA07G0148500, ORGLA09G0162800, ORGLA03G0142600, ORGLA12G0116300, ORGLA02G0052600, ORGLA05G0001500, ORGLA08G0050300, ORGLA05G0103600, EPlOGLG00000035817, ORGLA01G0061300, ORGLA01G0045900, ORGLA09G0144000, ORGLA03G0057700, ORGLA07G0170300, ORGLA05G0109200, ORGLA03G0060200, ORGLA03G0404900,
ORGLA06G0235100, EPlOGLG00000032764, ORGLA01G0389300, ORGLA04G0212200, ORGLA02G0228300, ORGLA01G0241200, EPlOGLG00000008598, EPlOGLG00000035983, ORGLA03G0013000, ORGLA12G0159500, ORGLA09G0035200, EPlOGLG00000040463, ORGLA12G0174200, ORGLA01G0337500, ORGLA12G0144100, ORGLA02G0041200, ORGLA01G0091300, ORGLA06G0170400, ORGLA12G0168800, ORGLA08G0005800, ORGLA07G0015200, ORGLA04G0233300, ORGLA03G0172900, ORGLA03G0047400, ORGLA01G0023100,
ORGLA07G0268500, ORGLA01G0076000, ORGLA08G0225700, EPlOGLG00000004306, ORGLA09G0073600, ORGLA03G0340600, ORGLA03G0382500, EPlOGLG00000035814, ORGLA06G0032700, ORGLA08G0188000, ORGLA02G0295100, ORGLA08G0059200, ORGLA03G0137600, ORGLA01G0046200, ORGLA03G0163400, Ogl11g0039H06_16, ORGLA02G0081700, ORGLA04G0027800, ORGLA03G0354400, ORGLA01G0078600, EPlOGLG00000006230, EPlOGLG00000030818, ORGLA06G0232600, ORGLA08G0030500, ORGLA03G0260300,
ORGLA02G0057700, EPlOGLG00000014440, ORGLA01G0218000, ORGLA04G0219300, ORGLA12G0135200, ORGLA04G0068900, ORGLA02G0025400, ORGLA08G0121200, ORGLA07G0167200, ORGLA04G0168800, ORGLA01G0348400, ORGLA05G0202200, ORGLA07G0127700, EPlOGLG00000005651, ORGLA01G0076900, ORGLA09G0076200, EPlOGLG00000000860, ORGLA01G0225100, ORGLA06G0248600, ORGLA02G0248900, ORGLA07G0184600, EPlOGLG00000018508, ORGLA11G0060200, EPlOGLG00000039190, ORGLA02G0202300,
ORGLA06G0039700, ORGLA09G0127800, ORGLA08G0005200, ORGLA02G0241000, EPlOGLG00000004358, ORGLA05G0225900, ORGLA03G0385200, ORGLA03G0228400, ORGLA07G0202600, ORGLA01G0283900, ORGLA02G0328800, ORGLA02G0014700, EPlOGLG00000021330, EPlOGLG00000019572, EPlOGLG00000029960, ORGLA03G0352500, ORGLA01G0007300, ORGLA04G0069700, ORGLA04G0201300, EPlOGLG00000037539, ORGLA02G0347800, ORGLA02G0205700, ORGLA04G0070700, ORGLA04G0178300, ORGLA10G0151800,
ORGLA03G0317000, ORGLA02G0348900, ORGLA04G0178200, ORGLA05G0221700, ORGLA05G0088400, ORGLA01G0378900, ORGLA03G0352400, ORGLA11G0008900, ORGLA06G0215000, ORGLA04G0039900, ORGLA02G0148900, EPlOGLG00000001295, ORGLA04G0243500, ORGLA11G0010700, ORGLA04G0246100, ORGLA05G0109100, ORGLA02G0292300, ORGLA06G0028900, ORGLA02G0172500, ORGLA03G0339200, ORGLA08G0177200, EPlOGLG00000005733, ORGLA04G0079000, ORGLA02G0107000, EPlOGLG00000035019,
ORGLA02G0068200, ORGLA08G0227600, ORGLA05G0039200, ORGLA06G0127800, EPlOGLG00000001887, ORGLA01G0184600, ORGLA08G0066100, ORGLA03G0376800, ORGLA05G0061000, ORGLA03G0136600, ORGLA04G0105800, EPlOGLG00000021097, EPlOGLG00000032074, EPlOGLG00000039741, ORGLA02G0055800, EPlOGLG00000008105, ORGLA08G0006900, ORGLA04G0155200, ORGLA06G0229500, EPlOGLG00000028545, EPlOGLG00000037188, ORGLA01G0060400, ORGLA12G0022800, ORGLA09G0162100, EPlOGLG00000001788,
ORGLA03G0228300, EPlOGLG00000026491, ORGLA03G0380900, ORGLA02G0198200, ORGLA07G0204400, ORGLA04G0249800, ORGLA07G0105600, ORGLA07G0074800, ORGLA02G0336000, ORGLA09G0009300, EPlOGLG00000004846, ORGLA06G0081300, ORGLA08G0164400, EPlOGLG00000035299, ORGLA01G0115100, ORGLA11G0060100, ORGLA03G0173000, ORGLA07G0026300, ORGLA01G0226200, ORGLA07G0008900, EPlOGLG00000021993, ORGLA02G0211100, ORGLA02G0118500, ORGLA03G0184200, ORGLA03G0367200,
ORGLA08G0037100, ORGLA12G0034600, ORGLA12G0004300, EPlOGLG00000017979, ORGLA06G0006400, ORGLA03G0313100, ORGLA02G0009900, EPlOGLG00000030077, ORGLA03G0357800, ORGLA10G0139000, ORGLA12G0202200, ORGLA10G0083900, ORGLA07G0178200, EPlOGLG00000000872, ORGLA04G0216900, ORGLA04G0226500, ORGLA01G0051700, ORGLA03G0097100, ORGLA02G0191400, ORGLA08G0223900, EPlOGLG00000015747, ORGLA02G0034100, ORGLA12G0190900, ORGLA07G0218400, EPlOGLG00000000899,
ORGLA03G0411600, ORGLA02G0101100, ORGLA07G0001200, EPlOGLG00000028409, EPlOGLG00000035751, ORGLA07G0032600, ORGLA05G0118000, EPlOGLG00000035960, ORGLA12G0202000, EPlOGLG00000009052, ORGLA05G0005100, ORGLA06G0174400, ORGLA02G0248700, ORGLA03G0365900, ORGLA01G0249600, ORGLA04G0243900, ORGLA12G0150500, EPlOGLG00000036128, ORGLA12G0115000, EPlOGLG00000014679, ORGLA06G0090300, ORGLA10G0138700, ORGLA03G0121100, ORGLA03G0259500, ORGLA09G0161800,
ORGLA05G0141000, EPlOGLG00000024231, ORGLA08G0064100, EPlOGLG00000022740, ORGLA12G0176400, ORGLA03G0180600, ORGLA06G0080700, ORGLA04G0075500, ORGLA02G0067000, EPlOGLG00000021307, EPlOGLG00000006869, ORGLA02G0021000, ORGLA07G0123500, ORGLA03G0190500, ORGLA02G0276000, ORGLA12G0163200, ORGLA06G0027800, EPlOGLG00000029336, ORGLA11G0131500, ORGLA03G0114500, ORGLA11G0008800, ORGLA06G0098800, EPlOGLG00000040052, ORGLA02G0201700, ORGLA12G0104300,
ORGLA06G0108100, ORGLA06G0220700, ORGLA02G0054600, ORGLA01G0378700, ORGLA02G0264000, ORGLA03G0009700, EPlOGLG00000028876, ORGLA04G0220100, EPlOGLG00000031852, ORGLA02G0287700, EPlOGLG00000018100, ORGLA09G0154400, ORGLA10G0165400, ORGLA03G0348900, ORGLA02G0076800, ORGLA07G0184700, ORGLA03G0233300, ORGLA06G0013600, ORGLA08G0234800, EPlOGLG00000011904, ORGLA07G0256200, ORGLA01G0115000, ORGLA02G0226300, ORGLA01G0171700, ORGLA08G0218800,
ORGLA02G0009300, ORGLA02G0151800, ORGLA01G0250400, ORGLA03G0162400, ORGLA03G0316400, ORGLA07G0261200, ORGLA01G0166100, EPlOGLG00000002584, ORGLA01G0221000, ORGLA02G0279600, EPlOGLG00000037036, EPlOGLG00000016679, ORGLA01G0286700, ORGLA08G0076500, EPlOGLG00000018815, EPlOGLG00000008387, ORGLA01G0098700, ORGLA02G0131600, ORGLA03G0203800, ORGLA09G0127500, ORGLA05G0200900, ORGLA09G0181300, ORGLA03G0297400, ORGLA05G0079200, EPlOGLG00000038250,
EPlOGLG00000009077, EPlOGLG00000030819, ORGLA07G0259900, EPlOGLG00000040844, EPlOGLG00000003262, ORGLA12G0004400, ORGLA06G0049200, ORGLA03G0078400, EPlOGLG00000004187, EPlOGLG00000012287, ORGLA08G0178300, EPlOGLG00000026689, EPlOGLG00000019807, ORGLA02G0014900, ORGLA01G0166700, EPlOGLG00000038043, ORGLA03G0087700, ORGLA04G0210500, ORGLA09G0135700, EPlOGLG00000027355, ORGLA02G0027300, ORGLA05G0111400, ORGLA06G0043500, EPlOGLG00000039450, EPlOGLG00000012455,
EPlOGLG00000025215, ORGLA12G0156900, ORGLA02G0284600, ORGLA03G0415000, ORGLA01G0190700, ORGLA03G0086600, ORGLA07G0187600, ORGLA01G0022300, ORGLA03G0092400, ORGLA02G0022700, ORGLA11G0180000, ORGLA12G0152600, ORGLA08G0227500, ORGLA05G0037100, EPlOGLG00000037516, ORGLA01G0076600, Ogl12g0089G06_4, ORGLA03G0096900, ORGLA05G0247000, ORGLA04G0128400, ORGLA08G0178800, ORGLA01G0174300, ORGLA02G0027400, ORGLA01G0318200, EPlOGLG00000028151,
EPlOGLG00000007941

Regulon: ORGLA01G0233700 targets
